MapMan bin: Cell cycle organisation > mitosis and meiosis > sister chromatid separation > cohesin regulator complex
Species: Malus domestica
Database: MapMan bin assignment (PLAZA 5.0)
Identifier: 13.3.4.1
Parent bin: Cell cycle organisation > mitosis and meiosis > sister chromatid separation
Child terms with annotated genes: Cell cycle organisation > mitosis and meiosis > sister chromatid separation > cohesin regulator complex > component SMC1/TTN8 (2); Cell cycle organisation > mitosis and meiosis > sister chromatid separation > cohesin regulator complex > component SMC3/TTN7 (2); Cell cycle organisation > mitosis and meiosis > sister chromatid separation > cohesin regulator complex > mitotic-specific Kleisin-type component SCC1 (5); Cell cycle organisation > mitosis and meiosis > sister chromatid separation > cohesin regulator complex > meiotic-specific Kleisin-type component SYN1 (1); Cell cycle organisation > mitosis and meiosis > sister chromatid separation > cohesin regulator complex > component SCC3 (1)

Cell cycle organisation > mitosis and meiosis > sister chromatid separation > cohesin regulator complex > component SMC1/TTN8 (2):
- MD05G1196500
- MD10G1183700

Cell cycle organisation > mitosis and meiosis > sister chromatid separation > cohesin regulator complex > component SMC3/TTN7 (2):
MD03G1161700 MD11G1177700

Cell cycle organisation > mitosis and meiosis > sister chromatid separation > cohesin regulator complex > mitotic-specific Kleisin-type component SCC1 (5):
MD17G1015200, MD00G1016700, MD02G1316900, MD07G1005000, MD09G1015100

Cell cycle organisation > mitosis and meiosis > sister chromatid separation > cohesin regulator complex > meiotic-specific Kleisin-type component SYN1 (1):
MD12G1179600

Cell cycle organisation > mitosis and meiosis > sister chromatid separation > cohesin regulator complex > component SCC3 (1):
- MD11G1296700
